A KEGG organism pathway
Organism: Pantoea agglomerans C410P1 (Prokaryotes > Bacteria > Enterobacteria > Pantoea)
Projected from a reference pathway through KEGG orthologs, so not all of it need apply to this organism.

Reactions
L-Selenocysteine => L-Alanine + Hydrogen selenide. L-Selenocysteine + Reduced acceptor <=> Hydrogen selenide + L-Alanine + Acceptor (R03599, EC 4.4.1.16). Catalysed by cysteine desulfurase / selenocysteine lyase: BEE12_15460.
L-Seryl-tRNA(Sec) + Selenophosphoric acid => L-Selenocysteinyl-tRNA(Sec). L-Seryl-tRNA(Sec) + Selenophosphoric acid <=> L-Selenocysteinyl-tRNA(Sec) + Orthophosphate (R08219, EC 2.9.1.1). Catalysed by L-seryl-tRNA(Ser) seleniumtransferase: BEE12_04235.
Selenate => Adenylyl selenate. ATP + Selenate <=> Diphosphate + Adenylyl selenate (R04929, EC 2.7.7.4). Catalysed by sulfate adenylyltransferase subunit 1: BEE12_02805; sulfate adenylyltransferase subunit 2: BEE12_02810.
L-Selenocysteine => L-Selenocystathionine. O-Phosphorylhomoserine + L-Selenocysteine <=> L-Selenocystathionine + Orthophosphate (R04944, EC 2.5.1.48). Catalysed by cystathionine gamma-synthase: BEE12_06165.
L-Selenocystathionine => Selenohomocysteine. L-Selenocystathionine + H2O <=> Selenohomocysteine + Ammonia + Pyruvate (R04941, EC 4.4.1.13). Catalysed by cysteine-S-conjugate beta-lyase: BEE12_03775; cysteine-S-conjugate beta-lyase: BEE12_15945, BEE12_18455.
Selenohomocysteine => L-Selenomethionine. Selenohomocysteine + 5-Methyltetrahydropteroyltri-L-glutamate <=> L-Selenomethionine + Tetrahydropteroyltri-L-glutamate (R09365, EC 2.1.1.13, 2.1.1.14). Catalysed by 5-methyltetrahydrofolate--homocysteine methyltransferase: BEE12_07975; 5-methyltetrahydropteroyltriglutamate--homocysteine methyltransferase: BEE12_07640, BEE12_19540.
L-Selenomethionine => Methaneselenol. L-Selenomethionine + H2O <=> Methaneselenol + Ammonia + 2-Oxobutanoate (R04770, EC 4.4.1.11). Catalysed by methionine-gamma-lyase: BEE12_10525.
L-Selenomethionine => Selenomethionyl-tRNA(Met). ATP + L-Selenomethionine + tRNA(Met) <=> AMP + Diphosphate + Selenomethionyl-tRNA(Met) (R04773, EC 6.1.1.10). Catalysed by methionyl-tRNA synthetase: metG (BEE12_00685).
L-Selenocysteine => L-Selenocystathionine. O-Succinyl-L-homoserine + L-Selenocysteine <=> L-Selenocystathionine + Succinate (R04946, EC 2.5.1.48). Catalysed by cystathionine gamma-synthase: BEE12_06165.
Selenite => Hydrogen selenide. Hydrogen selenide + 3 NADP+ + 3 H2O <=> Selenite + 3 NADPH + 5 H+ (R03596, EC 1.8.1.9). Catalysed by thioredoxin reductase (NADPH): BEE12_13390.
Methylselenic acid => Methaneselenol. 2 NADPH + 2 H+ + Methylselenic acid <=> 2 NADP+ + 2 H2O + Methaneselenol (R09372, EC 1.8.1.9). Catalysed by thioredoxin reductase (NADPH): BEE12_13390.

The pathway described above: Selenocompound metabolism - Pantoea agglomerans C410P1
KEGG pathway pagc00450
Class: Metabolism > Metabolism of other amino acids
